MapMan bin: Cell division > cell cycle organisation > chromatin condensation > condensin I/II complex > component CAP-E2/SMC2
Species: Spirodela polyrhiza
Database: MapMan bin assignment (MapMan store resource 545)
Identifier: 13.2.2.1.2
Parent bin: Cell division > cell cycle organisation > chromatin condensation > condensin I/II complex

Genes assigned to this bin (1):
- spipo6g0057500
